One subsystem of EMBL GEMs Actinoalloteichus hymeniacidonis HPA177 T DSM 45092 T, a genome-scale metabolic model of Actinoalloteichus hymeniacidonis HPA177 T DSM 45092 T: 6 reactions and 5 genes.
The model file names no subsystems; reactions are grouped by the subsystem or pathway that their identifiers have in BiGG, VMH, KEGG or MetaCyc, so a group may be only a fragment of its pathway.

1. Lysine oxygenase, EC 1.13.12.2
   L-Lysine + O2 => CO2 + H+ + H2O + 5-Aminopentanamide  (cytosol)
   Genes: WP_069847934.1

2. APENTAMAH, EC 3.5.1.30
   H2O + 5-Aminopentanamide => 5-Aminopentanoate + Ammonia  (cytosol)

3. 5-aminopentanoate:2-oxoglutarate aminotransferase, EC 2.6.1.48
   2-Oxoglutarate + 5-Aminopentanoate <=> L-Glutamate + 5-Oxopentanoate  (cytosol)
   Genes: WP_069853560.1

4. Glutarate-semialdehyde:NAD+ oxidoreductase, EC 1.2.1.20
   H2O + Nicotinamide adenine dinucleotide + 5-Oxopentanoate => 2 H+ + Nicotinamide adenine dinucleotide - reduced + Glutarate  (cytosol)
   Genes: WP_069848611.1 or WP_069853636.1

5. Glutaryl-CoA synthetase, EC 6.2.1.6
   ATP + Coenzyme A + Glutarate => ADP + Phosphate + Glutaryl-CoA  (cytosol)

6. Glutaryl-CoA dehydrogenase (citosol), EC 1.3.99.7
   Flavin adenine dinucleotide oxidized + H+ + Glutaryl-CoA => Crotonoyl-CoA + CO2 + Flavin adenine dinucleotide reduced  (cytosol)
   Genes: WP_069852727.1

Genes: WP_069853560.1, WP_069852727.1, WP_069847934.1, WP_069848611.1, WP_069853636.1

Subsystem: Lysine metabolism